Protein biosynthesis > organelle machinery > mitochondrial ribosome biogenesis > large ribosomal subunit proteome > component uL16m
Marchantia polymorpha, MapMan bin assignment (MapMan store resource 538)

Identifier: 17.6.1.2.14
Parent bin: Protein biosynthesis > organelle machinery > mitochondrial ribosome biogenesis > large ribosomal subunit proteome

Genes assigned to this bin (1):
- yp_009479695.1
